L-tryptophan biosynthesis in Mucilaginibacter psychrotolerans

Class: Amino-acid biosynthesis. Proteins placed by automatic annotation (unreviewed entries).

Sub-pathway: L-tryptophan from chorismate
Step 3 of 5: phosphoribosylanthranilate isomerase (EC 5.3.1.24). Genes: trpF (E2R66_06195, A0A4Y8SJI2)
  N-(5-phospho-beta-D-ribosyl)anthranilate = 1-(2-carboxyphenylamino)-1-deoxy-D-ribulose 5-phosphate [RHEA:21540]
Step 4 of 5: indole-3-glycerol-phosphate synthase (EC 4.1.1.48). Genes: trpC (E2R66_15490, A0A4Y8SD57)
  1-(2-carboxyphenylamino)-1-deoxy-D-ribulose 5-phosphate + H(+) = (1S,2R)-1-C-(indol-3-yl)glycerol 3-phosphate + CO2 + H2O [RHEA:23476]
Step 5 of 5: tryptophan synthase (EC 4.2.1.20). Genes: trpA (E2R66_25295, A0A4Y8S4J4), trpB (E2R66_06200, A0A4Y8SKP0)
  (1S,2R)-1-C-(indol-3-yl)glycerol 3-phosphate + L-serine = D-glyceraldehyde 3-phosphate + L-tryptophan + H2O [RHEA:10532]
